Vesicle trafficking > post-Golgi trafficking > vesicle tethering > RAB-GTPase activities > A-class RAB GTPase
Oryza sativa ssp. japonica, MapMan bin assignment (PLAZA 5.0)

Identifier: 22.3.4.1.1
Parent bin: Vesicle trafficking > post-Golgi trafficking > vesicle tethering > RAB-GTPase activities

Genes assigned to this bin (14):
- LOC4324623 (ras-related protein RIC2-like)
- LOC4324856 (ras-related protein Rab2BV)
- LOC4326321 (ras-related protein RABA1f)
- LOC4334619 (ras-related protein Rab11C)
- LOC4334746 (ras-related protein RABA2a)
- LOC4337555 (ras-related protein RABA2a)
- LOC4339324 (ras-related protein RIC2-like)
- LOC4339623 (ras-related protein RABA1f)
- LOC4341266 (ras-related protein RIC2-like)
- LOC4342063 (ras-related protein RABA3)
- LOC4344016 (ras-related protein RABA5a)
- LOC4346088 (ras-related protein RABA5c)
- LOC4346744 (ras-related protein RABA1f)
- LOC4347642 (ras-related protein RABA3)
